iron reduction and absorption

Organism: Aquilegia coerulea
Source: AcoeruleaCyc enzyme list, placed on PMN pathways by enzyme name (computationally predicted pathway/genome database)

Reaction steps:
1. 2 siderophore-bound Fe(III) + NADH => 2 siderophore-bound Fe(II) + NAD+ + H+ (EC 1.16.1.7; FERRIC-CHELATE-REDUCTASE-RXN)
   enzyme: ferric-chelate reductase (NADH), encoded by Aqcoe5G400200, Aqcoe6G055000, Aqcoe6G054900, Aqcoe6G001000, Aqcoe7G026000, Aqcoe7G026200, Aqcoe7G444200, Aqcoe7G026100
2. a siderophore-bound Fe(II) + H+ => a siderophore + Fe2+ (RXN-14960; spontaneous)
3. 2 Fe2+ [out] => 2 Fe2+ [in] (TRANS-RXN-171; location: extracellular space to cytosol)
   no enzyme is linked to this step in the database

Genes (8): Aqcoe5G400200, Aqcoe6G055000, Aqcoe6G054900, Aqcoe6G001000, Aqcoe7G026000, Aqcoe7G026200, Aqcoe7G444200, Aqcoe7G026100

Identifier: PWY-5934
Synonyms: Fe(III)-reduction; Fe(II) transport; Fe(III)-chelation and Fe(II) transport; strategy I iron uptake
Pathway class: Iron Metabolism
Evidence in the reference record: experimental
References: PMID 10067892, 11389759, 12084823

Summary (from the reference record of this pathway):
Iron deficiency effects all aspects of plant development especially photosynthesis, respiration, and growth processes. Though abundant in soil iron is frequently in an insoluble form and consequently plants have evolved several tightly regulated strategies to absorb this vital micronutrient. Chelation of Fe3+ by secreted molecules from the plant roots is one such strategy [PMID 17449639]. Under low Fe conditions an iron chelate reductase is induced wich reduce the Fe3+ to Fe2+. This is then taken into the plant by Fe-regulated transporters in the roots, this mechanism is wide spread in non graminaceous plants.
